palmitoleate biosynthesis III (cyanobacteria) in Minicystis rosea
Subsystem of Minicystis-rosea (paromita98/RECONSTRUCTION-OF-GENOME-SCALE-METABOLIC-MODEL), a genome-scale metabolic model of Minicystis rosea. It holds 17 reactions.

1. Acyl-CoA:2-acyl-sn-glycerol-3-phosphate O-acyltransferase (rxn06141_c0), EC 2.3.1.51
   Acyl-CoA + 2-Acyl-sn-glycerol 3-phosphate -> H+ + CoA + 1,2-diacyl-sn-glycerol 3-phosphate  (cytosol)

2. 1-tetradecanoyl-sn-glycerol 3-phosphate O-acyltransferase (n-C12:0) (rxn08083_c0), EC 2.3.1.51
   H+ + Dodecanoyl-ACP + 1-dodecanoyl-sn-glycerol 3-phosphate -> ACP + 1,2-didodecanoyl-sn-glycerol 3-phosphate  (cytosol)

3. 1-tetradecanoyl-sn-glycerol 3-phosphate O-acyltransferase (n-C14:0) (rxn08084_c0), EC 2.3.1.51
   H+ + Myristoyl-ACP + 1-tetradecanoyl-sn-glycerol 3-phosphate <-> ACP + 1,2-ditetradecanoyl-sn-glycerol 3-phosphate  (cytosol)

4. 1-tetradec-7-enoyl-sn-glycerol 3-phosphate O-acyltransferase (n-C14:1) (rxn08085_c0), EC 2.3.1.51
   Tetradecenoyl-ACP + 1-tetradec-7-enoyl-sn-glycerol 3-phosphate -> ACP + 1,2-ditetradec-7-enoyl-sn-glycerol 3-phosphate  (cytosol)

5. 1-hexadecanoyl-sn-glycerol 3-phosphate O-acyltransferase (n-C16:0) (rxn08086_c0), EC 2.3.1.51
   Palmitoyl-ACP + 1-hexadecanoyl-sn-glycerol 3-phosphate -> ACP + 1,2-dihexadecanoyl-sn-glycerol 3-phosphate  (cytosol)

6. 1-hexadec-7-enoyl-sn-glycerol 3-phosphate O-acyltransferase (n-C16:1) (rxn08087_c0), EC 2.3.1.51
   Hexadecenoyl-ACP + 1-hexadec-9-enoyl-sn-glycerol 3-phosphate -> ACP + 1,2-dihexadec-9-enoyl-sn-glycerol 3-phosphate  (cytosol)

7. 1-octadecanoyl-sn-glycerol 3-phosphate O-acyltransferase (n-C18:0) (rxn08088_c0), EC 2.3.1.51
   H+ + Octadecanoyl-ACP + 1-octadecanoyl-sn-glycerol 3-phosphate -> ACP + 1,2-dioctadecanoyl-sn-glycerol 3-phosphate  (cytosol)

8. 1-octadec-7-enoyl-sn-glycerol 3-phosphate O-acyltransferase (n-C18:1) (rxn08089_c0), EC 2.3.1.51
   Octadecenoyl-ACP + 1-octadec-11-enoyl-sn-glycerol 3-phosphate -> ACP + 1,2-dioctadec-11-enoyl-sn-glycerol 3-phosphate  (cytosol)

9. palmitoyl-1-acylglycerol-3-phosphate O-acyltransferase (rxn10211_c0), EC 2.3.1.51
   Palmitoyl-CoA + 1-hexadecanoyl-sn-glycerol 3-phosphate -> CoA + 1,2-dihexadecanoyl-sn-glycerol 3-phosphate  (cytosol)

10. myristoyl-1-acylglycerol-3-phosphate O-acyltransferase (rxn10212_c0), EC 2.3.1.51
   H+ + Myristoyl-CoA + 1-tetradecanoyl-sn-glycerol 3-phosphate -> CoA + 1,2-ditetradecanoyl-sn-glycerol 3-phosphate  (cytosol)

11. stearoyl-1-acylglycerol-3-phosphate O-acyltransferase (rxn10213_c0), EC 2.3.1.51
   H+ + strcoa + 1-octadecanoyl-sn-glycerol 3-phosphate -> CoA + 1,2-dioctadecanoyl-sn-glycerol 3-phosphate  (cytosol)

12. isoheptadecanoyl-1-acylglycerol-3-phosphate O-acyltransferase (rxn10214_c0), EC 2.3.1.51
   fa11coa + 1-isoheptadecanoyl-sn-glycerol 3-phosphate -> H+ + CoA + 1,2-diisoheptadecanoyl-sn-glycerol 3-phosphate  (cytosol)

13. anteisoheptadecanoyl-1-acylglycerol-3-phosphate O-acyltransferase (rxn10215_c0), EC 2.3.1.51
   fa12coa + 1-anteisoheptadecanoyl-sn-glycerol 3-phosphate -> H+ + CoA + 1,2-dianteisoheptadecanoyl-sn-glycerol 3-phosphate  (cytosol)

14. isotetradecanoyl-1-acylglycerol-3-phosphate O-acyltransferase (rxn10216_c0), EC 2.3.1.51
   fa1coa + 1-isotetradecanoyl-sn-glycerol 3-phosphate -> H+ + CoA + 1,2-diisotetradecanoyl-sn-glycerol 3-phosphate  (cytosol)

15. isopentadecanoyl-1-acylglycerol-3-phosphate O-acyltransferase (rxn10217_c0), EC 2.3.1.51
   fa3coa + 1-isopentadecanoyl-sn-glycerol 3-phosphate -> H+ + CoA + 1,2-diisopentadecanoyl-sn-glycerol 3-phosphate  (cytosol)

16. anteisopentadecanoyl-1-acylglycerol-3-phosphate O-acyltransferase (rxn10218_c0), EC 2.3.1.51
   fa4coa + 1-anteisopentadecanoyl-sn-glycerol 3-phosphate -> H+ + CoA + 1,2-dianteisopentadecanoyl-sn-glycerol 3-phosphate  (cytosol)

17. isohexadecanoyl-1-acylglycerol-3-phosphate O-acyltransferase (rxn10219_c0), EC 2.3.1.51
   fa6coa + 1-isohexadecanoyl-sn-glycerol 3-phosphate -> H+ + CoA + 1,2-diisohexadecanoyl-sn-glycerol 3-phosphate  (cytosol)